A/V-type ATP synthase in Sulfuracidifex tepidarius IC-007

Genome GCF_008326385.1 (Crenarchaeota); 6 of 8 orthologous groups present.

- NtpA, Archaeal/vacuolar-type H+-ATPase catalytic subunit A/Vma1 (COG1155; EC 7.1.2.2): F1551_RS05395 (WP_149528480.1, 592 aa)
  ATP + H2O + 4 H(+)(in) = ADP + phosphate + 5 H(+)(out)
- NtpB, Archaeal/vacuolar-type H+-ATPase subunit B/Vma2 (COG1156; EC 7.1.2.2): F1551_RS05400 (WP_149528481.1, 462 aa)
  ATP + H2O + 4 H(+)(in) = ADP + phosphate + 5 H(+)(out)
- NtpI, Archaeal/vacuolar-type H+-ATPase subunit I/STV1 (COG1269; EC 7.1.2.2): F1551_RS05380 (WP_054845637.1, 708 aa)
  ATP + H2O + 4 H(+)(in) = ADP + phosphate + 5 H(+)(out)
- NtpE, Archaeal/vacuolar-type H+-ATPase subunit E/Vma4 (COG1390; EC 7.1.2.2): F1551_RS05390 (WP_054845745.1, 191 aa)
  ATP + H2O + 4 H(+)(in) = ADP + phosphate + 5 H(+)(out)
- NtpD, Archaeal/vacuolar-type H+-ATPase subunit D/Vma8 (COG1394; EC 7.1.2.2): F1551_RS05405 (WP_054845639.1, 213 aa)
  ATP + H2O + 4 H(+)(in) = ADP + phosphate + 5 H(+)(out)
- NtpF, Archaeal/vacuolar-type H+-ATPase subunit F/Vma7 (COG1436; EC 7.1.2.2): F1551_RS05385 (WP_054845638.1, 100 aa)
  ATP + H2O + 4 H(+)(in) = ADP + phosphate + 5 H(+)(out)
Not found in this genome: NtpC (COG1527), NtpH (COG2811)
